Type X secretion system in Pseudogulbenkiania NH8B

Genome GCF_000283535.1 (Betaproteobacteria); 2 of 6 orthologous groups present.

- ChiX, Type X secretion system peptidoglycan hydrolase component ChiX (COG6078): NH8B_RS05405 (WP_232503530.1, 275 aa)
- ZliS, Type X secretion system component, combines lysozyme-like N-acetylmuramidase GH108 and peptidoglycan hydrolase domains (COG3926): NH8B_RS02600 (WP_014085889.1, 181 aa)
Not found in this genome: ChiW (COG6077), ChiY (COG6079), ChiZ (COG6080), LydA (COG6081)
